# Mycolic acid biosynthesis - Microbacterium terricola
KEGG pathway mtec00074
Organism: Microbacterium terricola (Prokaryotes > Bacteria > Actinomycetota > Microbacterium)
The steps and any description are KEGG's general ones. This genome's genes are matched to them by orthology.
Only part of this genome's gene assignments is listed here.
Class: Metabolism > Lipid metabolism

## Reactions
Acetyl-CoA => Malonyl-CoA. ATP + Acetyl-CoA + HCO3- <=> ADP + Orthophosphate + Malonyl-CoA (R00742, EC 6.4.1.2). Catalysed by acetyl-CoA/propionyl-CoA/long-chain acyl-CoA carboxylase, biotin carboxylase, biotin carboxyl carrier protein: OAU46_11230.
Malonyl-CoA + Acyl-carrier protein => Malonyl-[acyl-carrier protein]. Malonyl-CoA + Acyl-carrier protein <=> CoA + Malonyl-[acyl-carrier protein] (R01626, EC 2.3.1.39). Catalysed by [acyl-carrier-protein] S-malonyltransferase: OAU46_07850.
Very-long-chain acyl-CoA => Very-long-chain alpha-carboxyacyl-CoA. ATP + Very-long-chain acyl-CoA + HCO3- <=> ADP + Orthophosphate + Very-long-chain alpha-carboxyacyl-CoA (R13256, EC 6.4.1.-). Catalysed by acetyl-CoA/propionyl-CoA/long-chain acyl-CoA carboxylase, biotin carboxylase, biotin carboxyl carrier protein: OAU46_11230; propionyl-CoA/long-chain acyl-CoA carboxylase carboxyl transferase subunit: OAU46_11195.
Apo-[acyl-carrier protein] => Acyl-carrier protein. CoA + Apo-[acyl-carrier protein] <=> Adenosine 3',5'-bisphosphate + Acyl-carrier protein (R01625, EC 2.7.8.7). Catalysed by holo-[acyl-carrier protein] synthase: OAU46_12285.
